Cell cycle organisation > cytokinesis > preprophase microtubule organization > TON1-TRM-PP2A (TTP) preprophase band formation complex > catalytic component PP2A-phosphatase
Setaria italica, MapMan bin assignment (PLAZA 5.0)

Identifier: 13.4.1.2.3
Parent bin: Cell cycle organisation > cytokinesis > preprophase microtubule organization > TON1-TRM-PP2A (TTP) preprophase band formation complex

Genes assigned to this bin (5):
- Seita.4G233200
- Seita.9G527100
- Seita.1G032500
- Seita.9G047400
- Seita.9G260100
